alpha-Linolenic acid metabolism - Sanguibacter biliveldensis
KEGG pathway sbil00592
Organism: Sanguibacter biliveldensis (Prokaryotes > Bacteria > Actinomycetota > Sanguibacter)
Genes are placed on KEGG's reference pathway by orthology. The organism may not use every step.
Only part of this genome's gene assignments is listed here.
Class: Metabolism > Lipid metabolism

Reactions:
OPC8-CoA => trans-2-Enoyl-OPC8-CoA. OPC8-CoA + FAD <=> trans-2-Enoyl-OPC8-CoA + FADH2 (R07888, EC 1.3.3.6). Catalysed by acyl-CoA oxidase: SANBI_003393.
3-Oxo-OPC8-CoA => OPC6-CoA. OPC6-CoA + Acetyl-CoA <=> CoA + 3-Oxo-OPC8-CoA (R07891, EC 2.3.1.16). Catalysed by acetyl-CoA acyltransferase: SANBI_001568.
OPC6-CoA => trans-2-Enoyl-OPC6-CoA. OPC6-CoA + FAD <=> trans-2-Enoyl-OPC6-CoA + FADH2 (R07892, EC 1.3.3.6). Catalysed by acyl-CoA oxidase: SANBI_003393.
3-Oxo-OPC6-CoA => OPC4-CoA. OPC4-CoA + Acetyl-CoA <=> CoA + 3-Oxo-OPC6-CoA (R07895, EC 2.3.1.16). Catalysed by acetyl-CoA acyltransferase: SANBI_001568.
OPC4-CoA => trans-2-Enoyl-OPC4-CoA. OPC4-CoA + FAD <=> trans-2-Enoyl-OPC4-CoA + FADH2 (R07896, EC 1.3.3.6). Catalysed by acyl-CoA oxidase: SANBI_003393.
3-Oxo-OPC4-CoA => (+)-7-Isojasmonic acid CoA. (+)-7-Isojasmonic acid CoA + Acetyl-CoA <=> CoA + 3-Oxo-OPC4-CoA (R07899, EC 2.3.1.16). Catalysed by acetyl-CoA acyltransferase: SANBI_001568.
